Organism: Chitinophaga oryziterrae. Proteins placed by automatic annotation (unreviewed entries).

Member: D-alanine--D-alanine ligase (EC 6.3.2.4). Genes: ddl (GO495_13170, A0A6N8JAM7)
  2 D-alanine + ATP = D-alanyl-D-alanine + ADP + phosphate + H(+) [RHEA:11224]
Member: UDP-N-acetylmuramate dehydrogenase (EC 1.3.1.98). Genes: murB (GO495_03520, A0A6N8J636)
  UDP-N-acetyl-alpha-D-muramate + NADP(+) = UDP-N-acetyl-3-O-(1-carboxyvinyl)-alpha-D-glucosamine + NADPH + H(+) [RHEA:12248]
Member: glutamate racemase (EC 5.1.1.3). Genes: murI (GO495_03690, A0A6N8J433)
  L-glutamate = D-glutamate [RHEA:12813]
Member: UDP-N-acetylmuramoyl-L-alanine--D-glutamate ligase (EC 6.3.2.9). Genes: murD (GO495_01610, A0A6N8J223)
  UDP-N-acetyl-alpha-D-muramoyl-L-alanine + D-glutamate + ATP = UDP-N-acetyl-alpha-D-muramoyl-L-alanyl-D-glutamate + ADP + phosphate + H(+) [RHEA:16429]
Member: UDP-N-acetylglucosamine 1-carboxyvinyltransferase (EC 2.5.1.7). Genes: murA (GO495_26270, A0A6N8JIM6)
  phosphoenolpyruvate + UDP-N-acetyl-alpha-D-glucosamine = UDP-N-acetyl-3-O-(1-carboxyvinyl)-alpha-D-glucosamine + phosphate [RHEA:18681]
Member: UDP-N-acetylmuramate--L-alanine ligase (EC 6.3.2.8). Genes: murC (GO495_01595, A0A6N8J2V6)
  UDP-N-acetyl-alpha-D-muramate + L-alanine + ATP = UDP-N-acetyl-alpha-D-muramoyl-L-alanine + ADP + phosphate + H(+) [RHEA:23372]
Member: UDP-N-acetylmuramoyl-L-alanyl-D-glutamate--2,6-diaminopimelate ligase (EC 6.3.2.13). Genes: murE (GO495_01620, A0A6N8J4X4)
  UDP-N-acetyl-alpha-D-muramoyl-L-alanyl-D-glutamate + meso-2,6-diaminopimelate + ATP = UDP-N-acetyl-alpha-D-muramoyl-L-alanyl-gamma-D-glutamyl-meso-2,6-diaminopimelate + ADP + phosphate + H(+) [RHEA:23676]
Member: peptidoglycan glycosyltransferase (EC 2.4.99.28). Genes: mtgA (GO495_17870, A0A6N8JDN9)
  [GlcNAc-(1->4)-Mur2Ac(oyl-L-Ala-gamma-D-Glu-L-Lys-D-Ala-D-Ala)](n)-di-trans,octa-cis-undecaprenyl diphosphate + beta-D-GlcNAc-(1->4)-Mur2Ac(oyl-L-Ala-gamma-D-Glu-L-Lys-D-Ala-D-Ala)-di-trans,octa-cis-undecaprenyl diphosphate = [GlcNAc-(1->4)-Mur2Ac(oyl-L-Ala-gamma-D-Glu-L-Lys-D-Ala-D-Ala)](n+1)-di-trans,octa-cis-undecaprenyl diphosphate + di-trans,octa-cis-undecaprenyl diphosphate + H(+) [RHEA:23708]
Member: UDP-N-acetylmuramoyl-tripeptide--D-alanyl-D-alanine ligase (EC 6.3.2.10). Genes: murF (GO495_30630, A0A6N8JKT5)
  D-alanyl-D-alanine + UDP-N-acetyl-alpha-D-muramoyl-L-alanyl-gamma-D-glutamyl-meso-2,6-diaminopimelate + ATP = UDP-N-acetyl-alpha-D-muramoyl-L-alanyl-gamma-D-glutamyl-meso-2,6-diaminopimeloyl-D-alanyl-D-alanine + ADP + phosphate + H(+) [RHEA:28374]
Member: phospho-N-acetylmuramoyl-pentapeptide-transferase (EC 2.7.8.13). Genes: mraY (GO495_01615, A0A6N8J3J6)
  UDP-N-acetyl-alpha-D-muramoyl-L-alanyl-gamma-D-glutamyl-meso-2,6-diaminopimeloyl-D-alanyl-D-alanine + di-trans,octa-cis-undecaprenyl phosphate = di-trans,octa-cis-undecaprenyl diphospho-N-acetyl-alpha-D-muramoyl-L-alanyl-D-glutamyl-meso-2,6-diaminopimeloyl-D-alanyl-D-alanine + UMP [RHEA:28386]
Member: undecaprenyldiphospho-muramoylpentapeptide beta-N-acetylglucosaminyltransferase (EC 2.4.1.227). Genes: murG (GO495_01600, A0A6N8J225)
  di-trans,octa-cis-undecaprenyl diphospho-N-acetyl-alpha-D-muramoyl-L-alanyl-D-glutamyl-meso-2,6-diaminopimeloyl-D-alanyl-D-alanine + UDP-N-acetyl-alpha-D-glucosamine = di-trans,octa-cis-undecaprenyl diphospho-[N-acetyl-alpha-D-glucosaminyl-(1->4)]-N-acetyl-alpha-D-muramoyl-L-alanyl-D-glutamyl-meso-2,6-diaminopimeloyl-D-alanyl-D-alanine + UDP + H(+) [RHEA:31227]
Other members. Genes: GO495_03410 (A0A6N8J616), GO495_20720 (A0A6N8JCU2), GO495_26650 (A0A6N8JG02), GO495_24875 (A0A6N8JI82), GO495_26530 (A0A6N8JIG1), GO495_28210 (A0A6N8JJ52)

Pathway: peptidoglycan biosynthesis (cell wall biogenesis) in Chitinophaga oryziterrae.
